A KEGG organism pathway
Organism: Geodermatophilus obscurus (Prokaryotes > Bacteria > Actinomycetota > Geodermatophilus)
The steps and any description are KEGG's general ones. This genome's genes are matched to them by orthology.

Reaction sequence 1:
Step 1: Propanoyl-CoA => (S)-Methylmalonyl-CoA. ATP + Propanoyl-CoA + HCO3- <=> ADP + Orthophosphate + (S)-Methylmalonyl-CoA (R01859, EC 6.4.1.3). Catalysed by acetyl-CoA/propionyl-CoA/long-chain acyl-CoA carboxylase, biotin carboxylase, biotin carboxyl carrier protein: Gobs_4188, Gobs_4367; acetyl-CoA/propionyl-CoA carboxylase carboxyl transferase subunit: Gobs_3514; propionyl-CoA/long-chain acyl-CoA carboxylase carboxyl transferase subunit: Gobs_4364; acyl-CoA carboxylase epsilon subunit: Gobs_4365.
Step 2: (S)-Methylmalonyl-CoA <=> (R)-Methylmalonyl-CoA. (R)-Methylmalonyl-CoA <=> (S)-Methylmalonyl-CoA (R02765, EC 5.1.99.1). Catalysed by methylmalonyl-CoA/ethylmalonyl-CoA epimerase: Gobs_4113.
Step 3: (R)-Methylmalonyl-CoA <=> Succinyl-CoA (R00833, EC 5.4.99.2). Catalysed by methylmalonyl-CoA mutase: Gobs_4373, Gobs_4374.

Reaction sequence 2 (genes listed for only part of it):
Step 1: L-Leucine <=> 4-Methyl-2-oxopentanoate. L-Leucine + 2-Oxoglutarate <=> 4-Methyl-2-oxopentanoate + L-Glutamate (R01090, EC 2.6.1.42). Catalysed by branched-chain amino acid aminotransferase: Gobs_3957.
Step 2: 4-Methyl-2-oxopentanoate + Enzyme N6-(lipoyl)lysine => [Dihydrolipoyllysine-residue (2-methylpropanoyl)transferase] S-(3-methylbutanoyl)dihydrolipoyllysine. 4-Methyl-2-oxopentanoate + Thiamin diphosphate <=> 3-Methyl-1-hydroxybutyl-ThPP + CO2 (R07601, EC 1.2.4.4). Catalysed by 2-oxoisovalerate dehydrogenase E1 component subunit alpha: Gobs_4858; 2-oxoisovalerate dehydrogenase E1 component subunit beta: Gobs_4857. Then: 3-Methyl-1-hydroxybutyl-ThPP + Enzyme N6-(lipoyl)lysine <=> [Dihydrolipoyllysine-residue (2-methylpropanoyl)transferase] S-(3-methylbutanoyl)dihydrolipoyllysine + Thiamin diphosphate (R07602, EC 1.2.4.4). Catalysed by 2-oxoisovalerate dehydrogenase E1 component subunit alpha: Gobs_4858; 2-oxoisovalerate dehydrogenase E1 component subunit beta: Gobs_4857.
Step 3: [Dihydrolipoyllysine-residue (2-methylpropanoyl)transferase] S-(3-methylbutanoyl)dihydrolipoyllysine => 3-Methylbutanoyl-CoA + Enzyme N6-(dihydrolipoyl)lysine. 3-Methylbutanoyl-CoA + Enzyme N6-(dihydrolipoyl)lysine <=> CoA + [Dihydrolipoyllysine-residue (2-methylpropanoyl)transferase] S-(3-methylbutanoyl)dihydrolipoyllysine (R04097, EC 2.3.1.168). Catalysed by 2-oxoisovalerate dehydrogenase E2 component (dihydrolipoyl transacylase): Gobs_4856.
Step 4: Enzyme N6-(dihydrolipoyl)lysine => Enzyme N6-(lipoyl)lysine. Enzyme N6-(dihydrolipoyl)lysine + NAD+ <=> Enzyme N6-(lipoyl)lysine + NADH + H+ (R07618, EC 1.8.1.4). Catalysed by dihydrolipoyl dehydrogenase: Gobs_2965, Gobs_3360.
Step 5: From the product of step 3: 3-Methylbutanoyl-CoA => 3-Methylcrotonyl-CoA. 3-Methylbutanoyl-CoA + FAD <=> 3-Methylcrotonyl-CoA + FADH2 (R04095, EC 1.3.8.7). Catalysed by acyl-CoA dehydrogenase: Gobs_2783, Gobs_3771, Gobs_3809, Gobs_4978.
Step 6: 3-Methylcrotonyl-CoA => 3-Methylglutaconyl-CoA. ATP + 3-Methylcrotonyl-CoA + HCO3- <=> ADP + Orthophosphate + 3-Methylglutaconyl-CoA (R04138, EC 6.4.1.4). Catalysed by 3-methylcrotonyl-CoA carboxylase alpha subunit: Gobs_1473; 3-methylcrotonyl-CoA carboxylase beta subunit: Gobs_1470.
Step 7: 3-Methylglutaconyl-CoA <=> (S)-3-Hydroxy-3-methylglutaryl-CoA. Reaction R02085. No gene is listed for this step.
Step 8: (S)-3-Hydroxy-3-methylglutaryl-CoA => Acetoacetate. (S)-3-Hydroxy-3-methylglutaryl-CoA <=> Acetyl-CoA + Acetoacetate (R01360, EC 4.1.3.4). Catalysed by hydroxymethylglutaryl-CoA lyase: Gobs_5035.

Further reactions:
- 3-Methyl-2-oxobutanoic acid + Thiamin diphosphate => 2-Methyl-1-hydroxypropyl-ThPP. 3-Methyl-2-oxobutanoic acid + Thiamin diphosphate <=> 2-Methyl-1-hydroxypropyl-ThPP + CO2 (R07599, EC 1.2.4.4). Catalysed by 2-oxoisovalerate dehydrogenase E1 component subunit alpha: Gobs_4858; 2-oxoisovalerate dehydrogenase E1 component subunit beta: Gobs_4857.
- 2-Methyl-1-hydroxypropyl-ThPP + Enzyme N6-(lipoyl)lysine <=> [Dihydrolipoyllysine-residue (2-methylpropanoyl)transferase] S-(2-methylpropanoyl)dihydrolipoyllysine + Thiamin diphosphate (R07600, EC 1.2.4.4). Catalysed by 2-oxoisovalerate dehydrogenase E1 component subunit alpha: Gobs_4858; 2-oxoisovalerate dehydrogenase E1 component subunit beta: Gobs_4857.
- (S)-3-Methyl-2-oxopentanoic acid + Thiamin diphosphate => 2-Methyl-1-hydroxybutyl-ThPP. (S)-3-Methyl-2-oxopentanoic acid + Thiamin diphosphate <=> 2-Methyl-1-hydroxybutyl-ThPP + CO2 (R07603, EC 1.2.4.4). Catalysed by 2-oxoisovalerate dehydrogenase E1 component subunit alpha: Gobs_4858; 2-oxoisovalerate dehydrogenase E1 component subunit beta: Gobs_4857.
- Enzyme N6-(lipoyl)lysine + 2-Methyl-1-hydroxybutyl-ThPP => [Dihydrolipoyllysine-residue (2-methylpropanoyl)transferase] S-(2-methylbutanoyl)dihydrolipoyllysine + Thiamin diphosphate. 2-Methyl-1-hydroxybutyl-ThPP + Enzyme N6-(lipoyl)lysine <=> [Dihydrolipoyllysine-residue (2-methylpropanoyl)transferase] S-(2-methylbutanoyl)dihydrolipoyllysine + Thiamin diphosphate (R07604, EC 1.2.4.4). Catalysed by 2-oxoisovalerate dehydrogenase E1 component subunit alpha: Gobs_4858; 2-oxoisovalerate dehydrogenase E1 component subunit beta: Gobs_4857.
- [Dihydrolipoyllysine-residue (2-methylpropanoyl)transferase] S-(2-methylbutanoyl)dihydrolipoyllysine => (S)-2-Methylbutanoyl-CoA + Enzyme N6-(dihydrolipoyl)lysine. (S)-2-Methylbutanoyl-CoA + Enzyme N6-(dihydrolipoyl)lysine <=> CoA + [Dihydrolipoyllysine-residue (2-methylpropanoyl)transferase] S-(2-methylbutanoyl)dihydrolipoyllysine (R03174, EC 2.3.1.168). Catalysed by 2-oxoisovalerate dehydrogenase E2 component (dihydrolipoyl transacylase): Gobs_4856.
- (S)-2-Methylbutanoyl-CoA => 2-Methylbut-2-enoyl-CoA. (S)-2-Methylbutanoyl-CoA + Acceptor <=> 2-Methylbut-2-enoyl-CoA + Reduced acceptor (R03172, EC 1.3.8.5, 1.3.8.7). Catalysed by acyl-CoA dehydrogenase: Gobs_2783, Gobs_3771, Gobs_3809, Gobs_4978; short-chain 2-methylacyl-CoA dehydrogenase: Gobs_1474.
- 2-Methylbut-2-enoyl-CoA => (2S,3S)-3-Hydroxy-2-methylbutanoyl-CoA. (2S,3S)-3-Hydroxy-2-methylbutanoyl-CoA <=> 2-Methylbut-2-enoyl-CoA + H2O (R04204, EC 4.2.1.17). Catalysed by enoyl-CoA hydratase: Gobs_3773.
- 2-Methylacetoacetyl-CoA => Propanoyl-CoA + Acetyl-CoA. Propanoyl-CoA + Acetyl-CoA <=> CoA + 2-Methylacetoacetyl-CoA (R00927, EC 2.3.1.16). Catalysed by acetyl-CoA acyltransferase: Gobs_0031, Gobs_1886.
- Acetyl-CoA <=> Acetoacetyl-CoA. 2 Acetyl-CoA <=> CoA + Acetoacetyl-CoA (R00238, EC 2.3.1.16, 2.3.1.9). Catalysed by acetyl-CoA C-acetyltransferase: Gobs_0306, Gobs_0929, Gobs_3827, Gobs_4111; acetyl-CoA acyltransferase: Gobs_0031, Gobs_1886.
- [Dihydrolipoyllysine-residue (2-methylpropanoyl)transferase] S-(2-methylpropanoyl)dihydrolipoyllysine => 2-Methylpropanoyl-CoA + Enzyme N6-(dihydrolipoyl)lysine. 2-Methylpropanoyl-CoA + Enzyme N6-(dihydrolipoyl)lysine <=> CoA + [Dihydrolipoyllysine-residue (2-methylpropanoyl)transferase] S-(2-methylpropanoyl)dihydrolipoyllysine (R02662, EC 2.3.1.168). Catalysed by 2-oxoisovalerate dehydrogenase E2 component (dihydrolipoyl transacylase): Gobs_4856.
- 2-Methylpropanoyl-CoA => 2-Methylprop-2-enoyl-CoA. 2-Methylpropanoyl-CoA + Acceptor <=> 2-Methylprop-2-enoyl-CoA + Reduced acceptor (R02661, EC 1.3.8.5, 1.3.8.7). Catalysed by acyl-CoA dehydrogenase: Gobs_2783, Gobs_3771, Gobs_3809, Gobs_4978; short-chain 2-methylacyl-CoA dehydrogenase: Gobs_1474.
- 2-Methylprop-2-enoyl-CoA => (S)-3-Hydroxyisobutyryl-CoA. 2-Methylprop-2-enoyl-CoA + H2O <=> (S)-3-Hydroxyisobutyryl-CoA (R04224, EC 4.2.1.17). Catalysed by enoyl-CoA hydratase: Gobs_3773.
- (S)-Methylmalonate semialdehyde => Methylmalonate. (S)-Methylmalonate semialdehyde + NAD+ + H2O <=> Methylmalonate + NADH + H+ (R03869, EC 1.2.1.3). Catalysed by aldehyde dehydrogenase (NAD+): Gobs_4391.
- 3-Methylcrotonyl-CoA <=> 3-Hydroxyisovaleryl-CoA. 3-Hydroxyisovaleryl-CoA <=> 3-Methylcrotonyl-CoA + H2O (R04137, EC 4.2.1.17). Catalysed by enoyl-CoA hydratase: Gobs_3773.
- Acetoacetate <=> Acetoacetyl-CoA. Succinyl-CoA + Acetoacetate <=> Succinate + Acetoacetyl-CoA (R00410, EC 2.8.3.5). Catalysed by 3-oxoacid CoA-transferase subunit A: Gobs_4337; 3-oxoacid CoA-transferase subunit B: Gobs_4338.
- Acetoacetate => Acetoacetyl-CoA. ATP + Acetoacetate + CoA <=> AMP + Diphosphate + Acetoacetyl-CoA (R01357, EC 6.2.1.16). Catalysed by acetoacetyl-CoA synthetase: Gobs_0443, Gobs_0916, Gobs_4892.
- L-Valine <=> 3-Methyl-2-oxobutanoic acid. L-Valine + 2-Oxoglutarate <=> 3-Methyl-2-oxobutanoic acid + L-Glutamate (R01214, EC 2.6.1.42). Catalysed by branched-chain amino acid aminotransferase: Gobs_3957.
- L-Valine <=> 3-Methyl-2-oxobutanoic acid. L-Valine + H2O + NAD+ <=> 3-Methyl-2-oxobutanoic acid + Ammonia + NADH + H+ (R01434, EC 1.4.1.23). Catalysed by valine dehydrogenase (NAD+): Gobs_4753.
- 2-Methyl-3-oxopropanoate => Propanoyl-CoA. 2-Methyl-3-oxopropanoate + CoA + NAD+ <=> Propanoyl-CoA + CO2 + NADH + H+ (R00922, EC 1.2.1.27). Catalysed by malonate-semialdehyde dehydrogenase (acetylating) / methylmalonate-semialdehyde dehydrogenase: Gobs_2749.
- L-Isoleucine <=> (S)-3-Methyl-2-oxopentanoic acid. L-Isoleucine + 2-Oxoglutarate <=> (S)-3-Methyl-2-oxopentanoic acid + L-Glutamate (R02199, EC 2.6.1.42). Catalysed by branched-chain amino acid aminotransferase: Gobs_3957.
- L-3-Aminoisobutanoate <=> (S)-Methylmalonate semialdehyde. L-3-Aminoisobutanoate + 2-Oxoglutarate <=> (S)-Methylmalonate semialdehyde + L-Glutamate (R04188, EC 2.6.1.22). Catalysed by 4-aminobutyrate aminotransferase / (S)-3-amino-2-methylpropionate transaminase / 5-aminovalerate transaminase: Gobs_1723.

This pathway is Valine, leucine and isoleucine degradation - Geodermatophilus obscurus.
KEGG pathway gob00280
Class: Metabolism > Amino acid metabolism

Modules complete in this genome:
- Propanoyl-CoA metabolism, propanoyl-CoA => succinyl-CoA (M00741)
